A KEGG organism pathway
Organism: Azospirillum thermophilum (Prokaryotes > Bacteria > Alphaproteobacteria > Azospirillum)
Derived from the reference map by orthology, which does not show that the pathway is active here.

Reactions
  1-Acyl-sn-glycerol 3-phosphate => Phosphatidate. Phosphatidate + CoA <=> 1-Acyl-sn-glycerol 3-phosphate + Acyl-CoA (R02241, EC 2.3.1.51). Catalysed by 1-acyl-sn-glycerol-3-phosphate acyltransferase: DEW08_04140.
  UDP-glucose => UDP-6-sulfoquinovose. UDP-glucose + Sulfite <=> UDP-6-sulfoquinovose + H2O (R05775, EC 3.13.1.1). Catalysed by UDP-sulfoquinovose synthase: DEW08_18545.
  Glycerol => sn-Glycerol 3-phosphate. ATP + Glycerol <=> ADP + sn-Glycerol 3-phosphate (R00847, EC 2.7.1.30). Catalysed by glycerol kinase: glpK (DEW08_18830).
  Acyl phosphate + sn-Glycerol 3-phosphate => 1-Acyl-sn-glycerol 3-phosphate. Acyl phosphate + sn-Glycerol 3-phosphate <=> 1-Acyl-sn-glycerol 3-phosphate + Orthophosphate (R12241, EC 2.3.1.275). Catalysed by acyl phosphate:glycerol-3-phosphate acyltransferase: plsY (DEW08_14425).
  1,2-Diacyl-sn-glycerol => Phosphatidate. ATP + 1,2-Diacyl-sn-glycerol <=> ADP + Phosphatidate (R02240, EC 2.7.1.107). Catalysed by diacylglycerol kinase (ATP): DEW08_09995.
  1,2-Diacyl-sn-glycerol => 1,2-Diacyl-3-alpha-D-glucosyl-sn-glycerol. UDP-glucose + 1,2-Diacyl-sn-glycerol <=> UDP + 1,2-Diacyl-3-alpha-D-glucosyl-sn-glycerol (R10850, EC 2.4.1.337). Catalysed by 1,2-diacylglycerol 3-alpha-glucosyltransferase/glucuronosyltransferase: DEW08_09985.
  Glycerol <=> Glycerone. Glycerol + NAD+ <=> Glycerone + NADH + H+ (R01034, EC 1.1.1.6). Catalysed by glycerol dehydrogenase: gldA (DEW08_14200).
  D-Glyceraldehyde <=> D-Glycerate. D-Glyceraldehyde + NAD+ + H2O <=> D-Glycerate + NADH + H+ (R01752, EC 1.2.1.3). Catalysed by aldehyde dehydrogenase (NAD+): DEW08_02340, DEW08_23235.
  D-Glycerate => 2-Phospho-D-glycerate. D-Glycerate + ATP <=> 2-Phospho-D-glycerate + ADP (R08572, EC 2.7.1.165). Catalysed by glycerate 2-kinase: DEW08_11260.
  Glycerol <=> D-Glyceraldehyde. Glycerol + NADP+ <=> D-Glyceraldehyde + NADPH + H+ (R01041, EC 1.1.1.2). Catalysed by alcohol dehydrogenase (NADP+): DEW08_24375.
  Acyl-[acyl-carrier protein] => Acyl phosphate. Acyl-[acyl-carrier protein] + Orthophosphate <=> Acyl phosphate + Acyl-carrier protein (R12240, EC 2.3.1.274). Catalysed by phosphate acyltransferase: DEW08_12065.

This pathway is Glycerolipid metabolism - Azospirillum thermophilum.
KEGG pathway azz00561
Class: Metabolism > Lipid metabolism
